Biotin metabolism - Methanococcus mangrovi CF
KEGG pathway mmvi00780
Organism: Methanococcus mangrovi CF
Genes are placed on KEGG's reference pathway by orthology. The organism may not use every step.
Only part of this genome's gene assignments is listed here.
Class: Metabolism > Metabolism of cofactors and vitamins

Biotin (vitamin H or vitamin B7) is the essential cofactor of biotin-dependent carboxylases, such as pyruvate carboxylase and acetyl-CoA carboxylase. Mammals cannot synthesize biotin, while in bacteria, fungi, and plants it is synthesized from pimelate thioester through different pathways. In E. coli and many organisms, pimelate thioester is derived from malonyl-ACP. The pathway starts with the methylation to malonyl-ACP methyl ester, followed by the fatty acid chain elongation cycle to form pimeloyl-ACP methyl ester, which is then demethylated to form pimeloyl-ACP. Pimeloyl-ACP is converted to biotin through the final four steps in the biotin bicyclic ring assembly, which are conserved among biotin-producing organisms. In B. subtilis, biotin is derived from pimeloyl-ACP formed by oxidative cleavage of long-chain acyl-ACPs. Some bacteria synthesize biotin from pimeloyl-CoA derived from pimelate. Biotin is covalently attached to biotin-dependent carboxylase by biotin protein ligase, also known as holocarboxylase synthase in mammals, to form an active holocarboxylase. After degradation of the biotinylated carboxylase into biocytin, it is further degraded by biotinidase to release free biotin, which is recycled in holocarboxylase synthesis. Biotin is catabolized by beta-oxidation of the valeric acid side chain or oxidation of sulfur in the heterocyclic ring.

Reactions:
  7,8-Diaminononanoate => Dethiobiotin. ATP + 7,8-Diaminononanoate + CO2 <=> ADP + Orthophosphate + Dethiobiotin (R03182, EC 6.3.3.3). Catalysed by dethiobiotin synthetase: bioD (ACS5L2_07600).
  8-Amino-7-(carboxyamino)nonanoate => Dethiobiotin. 8-Amino-7-(carboxyamino)nonanoate + ATP <=> Dethiobiotin + ADP + Orthophosphate (R12934, EC 6.3.3.3). Catalysed by dethiobiotin synthetase: bioD.
